phosphatidylcholine biosynthesis II

Organism: Oryza meridionalis
Source: OmeridionalisCyc enzyme list, placed on PMN pathways by enzyme name (computationally predicted pathway/genome database)

Identifier: PWY4FS-2
Pathway class: Phosphatidylcholine Biosynthesis
Evidence in the reference record: experimental
References: PMID 11115895, 16666464, 16666397, 7998981

Summary (from the reference record of this pathway):
Phosphatidylcholine is one of the major constituents of membrane phospholipids (see superpathway of phospholipid biosynthesis II (plants)). The phosphatidylcholine biosynthetic pathways vary among different organisms. There are at least four alternative routes have been reported in plants. Two additional routes were reported in animals[PMID 438165] and bacteria[PMID 10858449]. 1) The Kennedy pathway (phosphatidylcholine biosynthesis I) depends on choline kinase and on the availability of choline. 2) The second pathway (depicted here) depends on three consecutive N-methylation steps that are carried out on phospho-bases, phosphoethanolamine, phospho-N-methylethanolamine, and phospho-N-dimethylethanolamine. 3) The third pathway (phosphatidylcholine biosynthesis III) depends on an initial N-methylation with phospho-base phosphoethanolamine, and followed by two downstream N-methylations on phosphatidyl-bases, phosphatidyl-N-methylethanolamine and phosphatidyl-N-dimethylethanolamine. In plants, phosphatidyl-N-methylethanolamine is believed to be derived from CDP-methylethanolamine, whereas in animals, it is a direct methylation product from phosphatidylethanolamine[PMID 438165]. 4) The forth pathway (phosphatidylcholine biosynthesis IV) depends on two N-methylations with phospho-base phosphoethanolamine and phospho-N-methylethanolamine, followed by a downstream N-methylation on phosphatidyl-base phosphatidyl-N-dimethylethanolamine. Radio tracer experiments with crude cell extracts suggested such a pathway in Lemna and carrot[PMID 16666464], but not in soybean. An Arabidopsis gene (AtNMT1) was isolated through functional complementation of a yeast mutant deficient in phosphatidylcholine. Assay of the AtNMT1 recombinant enzyme indicated that it catalyzes three sequential methylations of phosphoethanolamine to form phosphocholine[PMID 11115895].

Steps:
1. S-adenosyl-L-methionine + O-phosphoethanolamine => H+ + S-adenosyl-L-homocysteine + N-methylethanolamine phosphate (EC 2.1.1.103; 2.1.1.103-RXN)
   enzyme: phosphoethanolamine N-methyltransferase, encoded by OMERI05G22040, OMERI06G25480, OMERI01G25290, OMERI01G32940, OMERI01G34160, OMERI05G12900
2. S-adenosyl-L-methionine + N-methylethanolamine phosphate => H+ + N-dimethylethanolamine phosphate + S-adenosyl-L-homocysteine (EC 2.1.1.103; RXN-5642)
   no enzyme is linked to this step in the database
3. S-adenosyl-L-methionine + N-dimethylethanolamine phosphate => H+ + phosphocholine + S-adenosyl-L-homocysteine (EC 2.1.1.103; RXN-5643)
   no enzyme is linked to this step in the database
4. H+ + phosphocholine + CTP => CDP-choline + diphosphate (EC 2.7.7.15; 2.7.7.15-RXN)
   enzyme: CTP:phosphocholine cytidylyltransferase, encoded by OMERI08G03890, OMERI02G06360
5. a 1,2-diacyl-sn-glycerol + CDP-choline => a phosphatidylcholine + CMP + H+ (EC 2.7.8.2; RXN-5781)
   enzyme: diacylglycerol cholinephosphotransferase, encoded by OMERI06G07590, OMERI06G21160, OMERI02G00820

Genes (11): OMERI05G22040, OMERI06G25480, OMERI01G25290, OMERI01G32940, OMERI01G34160, OMERI05G12900, OMERI08G03890, OMERI02G06360, OMERI06G07590, OMERI06G21160, OMERI02G00820
